DNA damage response > photoreactivation > class II photolyase (PHR1)
Brassica rapa, MapMan bin assignment (PLAZA 5.0)

Identifier: 14.9.2
Parent bin: DNA damage response > photoreactivation

Genes assigned to this bin (1):
- BraA08t35209Z
